A KEGG organism pathway
Organism: Thermotoga maritima MSB8 (Prokaryotes > Bacteria > Thermotogota > Thermotoga)
Genes are placed on KEGG's reference pathway by orthology. The organism may not use every step.

Reaction sequence 1:
(1) L-Glutamate => L-Glutamyl 5-phosphate. ATP + L-Glutamate <=> ADP + L-Glutamyl 5-phosphate (R00239, EC 2.7.2.11). Catalysed by glutamate 5-kinase: THEMA_03255.
(2) L-Glutamyl 5-phosphate => L-Glutamate 5-semialdehyde. L-Glutamate 5-semialdehyde + Orthophosphate + NADP+ <=> L-Glutamyl 5-phosphate + NADPH + H+ (R03313, EC 1.2.1.41). Catalysed by glutamate-5-semialdehyde dehydrogenase: proA (THEMA_03260).
(3) L-Glutamate 5-semialdehyde <=> (S)-1-Pyrroline-5-carboxylate. L-Glutamate 5-semialdehyde <=> (S)-1-Pyrroline-5-carboxylate + H2O (R03314). Non-enzymatic.
(4) (S)-1-Pyrroline-5-carboxylate <=> L-Proline. L-Proline + NADP+ <=> (S)-1-Pyrroline-5-carboxylate + NADPH + H+ (R01251, EC 1.5.1.2). Catalysed by pyrroline-5-carboxylate reductase: THEMA_01780.

Reaction sequence 2 (genes listed for only part of it):
(1) L-Arginine => Agmatine. Reaction R00566. No gene is listed for this step.
(2) Agmatine => Putrescine. Reaction R01157. No gene is listed for this step.
(3) New starting compound: S-Adenosyl-L-methionine => S-Adenosylmethioninamine. S-Adenosyl-L-methionine + H+ <=> S-Adenosylmethioninamine + CO2 (R00178, EC 4.1.1.50). Catalysed by S-adenosylmethionine decarboxylase: THEMA_01390.
(4) S-Adenosylmethioninamine + Putrescine => Spermidine. S-Adenosylmethioninamine + Putrescine <=> 5'-Methylthioadenosine + Spermidine (R01920, EC 2.5.1.16). Catalysed by spermidine synthase: THEMA_01395.

Further reactions:
* (S)-1-Pyrroline-5-carboxylate <=> L-Proline. L-Proline + NAD+ <=> (S)-1-Pyrroline-5-carboxylate + NADH + H+ (R01248, EC 1.5.1.2). Catalysed by pyrroline-5-carboxylate reductase: THEMA_01780.
* L-Ornithine => Putrescine. L-Ornithine <=> Putrescine + CO2 (R00670, EC 4.1.1.17). Catalysed by ornithine decarboxylase: THEMA_04805.
* 4-Guanidinobutanamide => 4-Guanidinobutanoate. 4-Guanidinobutanamide + H2O <=> 4-Guanidinobutanoate + Ammonia (R03180, EC 3.5.1.4). Catalysed by amidase: THEMA_04210.
* L-1-Pyrroline-3-hydroxy-5-carboxylate => Hydroxyproline. Hydroxyproline + NAD+ <=> L-1-Pyrroline-3-hydroxy-5-carboxylate + NADH + H+ (R03291, EC 1.5.1.2). Catalysed by pyrroline-5-carboxylate reductase: THEMA_01780.
* L-1-Pyrroline-3-hydroxy-5-carboxylate => Hydroxyproline. Hydroxyproline + NADP+ <=> L-1-Pyrroline-3-hydroxy-5-carboxylate + NADPH + H+ (R03293, EC 1.5.1.2). Catalysed by pyrroline-5-carboxylate reductase: THEMA_01780.
* L-erythro-4-Hydroxyglutamate => (4R)-4-Hydroxy-2-oxoglutarate. L-erythro-4-Hydroxyglutamate + 2-Oxoglutarate <=> (4R)-4-Hydroxy-2-oxoglutarate + L-Glutamate (R05052, EC 2.6.1.1). Catalysed by aspartate aminotransferase: THEMA_05750, THEMA_08060.

Name of this pathway: Arginine and proline metabolism - Thermotoga maritima MSB8
KEGG pathway tmi00330
Class: Metabolism > Amino acid metabolism

Modules complete in this genome:
* Proline biosynthesis, glutamate => proline (M00015)
